# Inositol phosphate metabolism - Leptospira tipperaryensis
KEGG pathway laj00562
Organism: Leptospira tipperaryensis (Prokaryotes > Bacteria > Spirochaetota > Leptospira)
Derived from the reference map by orthology, which does not show that the pathway is active here.
Class: Metabolism > Carbohydrate metabolism

## Reactions
1D-myo-Inositol 3-phosphate => myo-Inositol. 1D-myo-Inositol 3-phosphate + H2O <=> myo-Inositol + Orthophosphate (R01187, EC 3.1.3.25). Catalysed by myo-inositol-1(or 4)-monophosphatase: A0128_01050, A0128_00135, A0128_10575.
Inositol 1-phosphate => myo-Inositol. Inositol 1-phosphate + H2O <=> myo-Inositol + Orthophosphate (R01185, EC 3.1.3.25). Catalysed by myo-inositol-1(or 4)-monophosphatase: A0128_01050, A0128_00135, A0128_10575.
Glycerone phosphate => D-Glyceraldehyde 3-phosphate. D-Glyceraldehyde 3-phosphate <=> Glycerone phosphate (R01015, EC 5.3.1.1). Catalysed by triosephosphate isomerase (TIM): A0128_07765.
myo-Inositol 4-phosphate => myo-Inositol. myo-Inositol 4-phosphate + H2O <=> myo-Inositol + Orthophosphate (R01186, EC 3.1.3.25). Catalysed by myo-inositol-1(or 4)-monophosphatase: A0128_01050, A0128_00135, A0128_10575.
